Organism: Rhodotorula diobovata. Proteins placed by automatic annotation (unreviewed entries).

Sub-pathway: succinate from succinyl-CoA (ligase route)
Step 1 of 1: succinate--CoA ligase (ADP-forming) (EC 6.2.1.5). Genes: DMC30DRAFT_422252 (A0A5C5FQR6), DMC30DRAFT_33399 (A0A5C5G5X9)
  succinate + ATP + CoA = succinyl-CoA + ADP + phosphate [RHEA:17661]

Sub-pathway: fumarate from succinate (eukaryal route)
Step 1 of 1: succinate dehydrogenase (EC 1.3.5.1). Genes: DMC30DRAFT_406448 (A0A5C5FKF5), DMC30DRAFT_405561 (A0A5C5FMV4)
  a quinone + succinate = fumarate + a quinol [RHEA:40523]

Pathway: tricarboxylic acid cycle (carbohydrate metabolism) in Rhodotorula diobovata.
